DTTP biosynthesis in Candidatus Amoebophilus asiaticus 5a2

Class: Pyrimidine metabolism. Proteins placed by automatic annotation (unreviewed entries).

Member: thymidylate synthase (EC 2.1.1.45). Genes: thyA (Aasi_1410, B3EU03)
  dUMP + (6R)-5,10-methylene-5,6,7,8-tetrahydrofolate = 7,8-dihydrofolate + dTMP [RHEA:12104]
